Organism: Pan paniscus
Source: Rat Genome Database Pathway Ontology annotations
Evidence codes: ISO sequence orthology

Genes annotated directly (2):
- KDR (kinase insert domain receptor): ISO PMID:18221855
- VEGFA (vascular endothelial growth factor A): ISO PMID:18221855

Pathway: altered vascular endothelial growth factor signaling pathway involving proteins affecting its expression
An altered VEGF signaling pathway due to mutation(s), any activity change in the proteins that regulate VEGF expression. They include transcription factors such as the hypoxia-inducible factor and the many proteins impacting on the stability and/or activity of these factors.
Identifier: PW:0000353
Parent terms: is a altered vascular endothelial growth factor signaling pathway
